L-lysine biosynthesis via DAP pathway in Conchiformibius steedae

Class: Amino-acid biosynthesis. Proteins placed by automatic annotation (unreviewed entries).

Sub-pathway: (S)-tetrahydrodipicolinate from L-aspartate
Step 1 of 4: aspartate kinase (EC 2.7.2.4). Genes: EII21_05620 (A0A3P2A6A1)
  L-aspartate + ATP = 4-phospho-L-aspartate + ADP [RHEA:23776]
Step 2 of 4: aspartate-semialdehyde dehydrogenase (EC 1.2.1.11). Genes: asd (EII21_09300, A0A3P2A342)
  L-aspartate 4-semialdehyde + phosphate + NADP(+) = 4-phospho-L-aspartate + NADPH + H(+) [RHEA:24284]
Step 3 of 4: 4-hydroxy-tetrahydrodipicolinate synthase (EC 4.3.3.7). Genes: dapA (EII21_00550, A0A3P2A977)
  L-aspartate 4-semialdehyde + pyruvate = (2S,4S)-4-hydroxy-2,3,4,5-tetrahydrodipicolinate + H2O + H(+) [RHEA:34171]
Step 4 of 4: 4-hydroxy-tetrahydrodipicolinate reductase (EC 1.17.1.8). Genes: dapB (EII21_09895, A0A3P2A667)
  (S)-2,3,4,5-tetrahydrodipicolinate + NADP(+) + H2O = (2S,4S)-4-hydroxy-2,3,4,5-tetrahydrodipicolinate + NADPH + H(+) [RHEA:35331]
  (S)-2,3,4,5-tetrahydrodipicolinate + NAD(+) + H2O = (2S,4S)-4-hydroxy-2,3,4,5-tetrahydrodipicolinate + NADH + H(+) [RHEA:35323]

Sub-pathway: LL-2,6-diaminopimelate from (S)-tetrahydrodipicolinate (succinylase route)
Step 1 of 3: 2,3,4,5-tetrahydropyridine-2,6-dicarboxylate N-succinyltransferase (EC 2.3.1.117). Genes: dapD (EII21_09040, A0A3P2A590)
  (S)-2,3,4,5-tetrahydrodipicolinate + succinyl-CoA + H2O = (S)-2-succinylamino-6-oxoheptanedioate + CoA [RHEA:17325]
Step 3 of 3: succinyl-diaminopimelate desuccinylase (EC 3.5.1.18). Genes: dapE (EII21_05350, A0A3P2A6E5)
  N-succinyl-(2S,6S)-2,6-diaminopimelate + H2O = (2S,6S)-2,6-diaminopimelate + succinate [RHEA:22608]

Sub-pathway: DL-2,6-diaminopimelate from LL-2,6-diaminopimelate
Step 1 of 1: diaminopimelate epimerase (EC 5.1.1.7). Genes: dapF (EII21_03625, A0A3P2A6V1)
  (2S,6S)-2,6-diaminopimelate = meso-2,6-diaminopimelate [RHEA:15393]

Sub-pathway: L-lysine from DL-2,6-diaminopimelate
Step 1 of 1: diaminopimelate decarboxylase (EC 4.1.1.20). Genes: lysA (EII21_02390, A0A3P2A8H2)
  meso-2,6-diaminopimelate + H(+) = L-lysine + CO2 [RHEA:15101]
